Styrene degradation - Arcobacter roscoffensis
KEGG pathway aros00643
Organism: Arcobacter roscoffensis (Prokaryotes > Bacteria > Campylobacterota > Arcobacter)
The steps and any description are KEGG's general ones. This genome's genes are matched to them by orthology.
Class: Metabolism > Xenobiotics biodegradation and metabolism

[Reactions]
  3-Vinylcatechol => 2-Hydroxy-6-oxoocta-2,4,7-trienoate. 3-Vinylcatechol + Oxygen <=> 2-Hydroxy-6-oxoocta-2,4,7-trienoate (R05404, EC 1.13.11.2). Catalysed by catechol 2,3-dioxygenase: NJU99_01625.
  2-Hydroxy-6-oxoocta-2,4,7-trienoate => Acrylic acid + 2-Hydroxy-2,4-pentadienoate. 2-Hydroxy-6-oxoocta-2,4,7-trienoate + H2O <=> 2-Hydroxy-2,4-pentadienoate + Acrylic acid (R05362, EC 3.7.1.9). Catalysed by 2-hydroxymuconate-semialdehyde hydrolase: NJU99_01670.
